Transport, Outer Membrane Porin in Cupriavidus pauculus KF709
Subsystem of EMBL GEMs Cupriavidus pauculus KF709, a genome-scale metabolic model of Cupriavidus pauculus KF709. It holds 90 reactions and 5 genes.
The model file names no subsystems; reactions are grouped by the subsystem or pathway that their identifiers have in BiGG, VMH, KEGG or MetaCyc, so a group may be only a fragment of its pathway.

reaction | equation | compartment | EC | gene rule | PMID
23cAMP transport via diffusion (extracellular to periplasm) | 2',3'-Cyclic AMP [extracellular space] ⇌ 2',3'-Cyclic AMP [periplasm] | several | - | - | -
23cCMP transport via diffusion (extracellular to periplasm) | 2',3'-Cyclic CMP [extracellular space] ⇌ 2',3'-Cyclic CMP [periplasm] | several | - | - | -
23cGMP transport via diffusion (extracellular to periplasm) | 2',3'-Cyclic GMP [extracellular space] ⇌ 2',3'-Cyclic GMP [periplasm] | several | - | - | -
23cUMP transport via diffusion (extracellular to periplasm) | 2',3'-Cyclic UMP [extracellular space] ⇌ 2',3'-Cyclic UMP [periplasm] | several | - | - | -
LalaDgluMdap (tripeptide) transport via diffusion (extracellular to periplasm) | L-alanine-D-glutamate-meso-2,6-diaminoheptanedioate [extracellular space] ⇌ L-alanine-D-glutamate-meso-2,6-diaminoheptanedioate [periplasm] | several | - | - | -
Acetoacetate transport via diffusion (extracellular to periplasm) | Acetoacetate [extracellular space] ⇌ Acetoacetate [periplasm] | several | - | - | -
O-Acetyl-L-serine transport via diffusion (extracellular to periplasm) | O-Acetyl-L-serine [extracellular space] ⇌ O-Acetyl-L-serine [periplasm] | several | - | - | -
Acetate transport via diffusion (extracellular to periplasm) | Acetate [extracellular space] ⇌ Acetate [periplasm] | several | - | K8O84_RS04335 [WP_061952689_1] or K8O84_RS00980 [WP_099047674_1] | -
Adenine transport via diffusion (extracellular to periplasm) | Adenine [extracellular space] ⇌ Adenine [periplasm] | several | - | - | -
L-asparagine transport via diffusion (extracellular to periplasm) | L-Asparagine [extracellular space] ⇌ L-Asparagine [periplasm] | several | - | - | -
Arsenite transport via diffusion (extracellular to periplasm) | Arsenite [extracellular space] ⇌ Arsenite [periplasm] | several | - | - | -
Butanesulfonate transport via diffusion (extracellular to periplasm) | Butanesulfonate [extracellular space] ⇌ Butanesulfonate [periplasm] | several | - | K8O84_RS04335 [WP_061952689_1] or K8O84_RS00980 [WP_099047674_1] | -
Butyrate transport via diffusion (extracellular to periplasm) | Butyrate (n-C4:0) [extracellular space] ⇌ Butyrate (n-C4:0) [periplasm] | several | - | K8O84_RS04335 [WP_061952689_1] or K8O84_RS00980 [WP_099047674_1] | -
Calcium (Ca+2) transport via diffusion (extracellular to periplasm) | Calcium [extracellular space] ⇌ Calcium [periplasm] | several | 3.6.3.8 | K8O84_RS04335 [WP_061952689_1] or K8O84_RS00980 [WP_099047674_1] | -
Cadmium (Cd+2) transport via diffusion (extracellular to periplasm) | Cadmium [extracellular space] ⇌ Cadmium [periplasm] | several | - | K8O84_RS04335 [WP_061952689_1] or K8O84_RS00980 [WP_099047674_1] | -
Choline transport via diffusion (extracellular to periplasm) | Choline [extracellular space] ⇌ Choline [periplasm] | several | - | - | -
Citrate transport via diffusion (extracellular to periplasm) | Citrate [extracellular space] ⇌ Citrate [periplasm] | several | - | - | -
Chloride (Cl-1) transport via diffusion (extracellular to periplasm) | Chloride [extracellular space] ⇌ Chloride [periplasm] | several | - | K8O84_RS04335 [WP_061952689_1] or K8O84_RS00980 [WP_099047674_1] | -
CO2 transport via diffusion (extracellular to periplasm) | CO2 [extracellular space] ⇌ CO2 [periplasm] | several | - | K8O84_RS04335 [WP_061952689_1] or K8O84_RS00980 [WP_099047674_1] | -
Cobalt (Co+2) transport via diffusion (extracellular to periplasm) | Co2+ [extracellular space] ⇌ Co2+ [periplasm] | several | - | K8O84_RS04335 [WP_061952689_1] or K8O84_RS00980 [WP_099047674_1] | -
Copper (Cu+2) transport via diffusion (extracellular to periplasm) | Cu2+ [extracellular space] ⇌ Cu2+ [periplasm] | several | - | K8O84_RS04335 [WP_061952689_1] or K8O84_RS00980 [WP_099047674_1] | -
Copper (Cu+1) transport via diffusion (extracellular to periplasm) | Cu+ [extracellular space] ⇌ Cu+ [periplasm] | several | - | K8O84_RS04335 [WP_061952689_1] or K8O84_RS00980 [WP_099047674_1] | -
Cytidine transport via diffusion (extracellular to periplasm) | Cytidine [extracellular space] ⇌ Cytidine [periplasm] | several | - | - | -
Decanoate transport via diffusion (extracellular to periplasm) | Decanoate (n-C10:0) [extracellular space] ⇌ Decanoate (n-C10:0) [periplasm] | several | - | - | -
2-dehydro-3-deoxy-D-gluconate transport via diffusion (extracellular to periplasm) | 2-Dehydro-3-deoxy-D-gluconate [extracellular space] ⇌ 2-Dehydro-3-deoxy-D-gluconate [periplasm] | several | - | - | -
D-lactate transport via diffusion (extracellular to periplasm) | D-Lactate [extracellular space] ⇌ D-Lactate [periplasm] | several | - | - | -
Ethanesulfonate transport via diffusion (extracellular to periplasm) | Ethanesulfonate [extracellular space] ⇌ Ethanesulfonate [periplasm] | several | - | K8O84_RS04335 [WP_061952689_1] or K8O84_RS00980 [WP_099047674_1] | -
Ethanol transport via diffusion (extracellular to periplasm) | Ethanol [extracellular space] ⇌ Ethanol [periplasm] | several | - | K8O84_RS04335 [WP_061952689_1] or K8O84_RS00980 [WP_099047674_1] | -
Iron (II) transport via diffusion (extracellular to periplasm) | Fe2+ [extracellular space] ⇌ Fe2+ [periplasm] | several | - | K8O84_RS04335 [WP_061952689_1] or K8O84_RS00980 [WP_099047674_1] | -
Iron (III) transport via diffusion (extracellular to periplasm) | Fe3+ [extracellular space] ⇌ Fe3+ [periplasm] | several | - | K8O84_RS04335 [WP_061952689_1] or K8O84_RS00980 [WP_099047674_1] | -
Formate transport via diffusion (extracellular to periplasm) | Formate [extracellular space] ⇌ Formate [periplasm] | several | - | K8O84_RS04335 [WP_061952689_1] or K8O84_RS00980 [WP_099047674_1] | -
Fumarate transport via diffusion (extracellular to periplasm) | Fumarate [extracellular space] ⇌ Fumarate [periplasm] | several | - | - | -
Glycero-3-phosphocholine transport via diffusion (extracellular to periplasm) | Sn-Glycero-3-phosphocholine [extracellular space] ⇌ Sn-Glycero-3-phosphocholine [periplasm] | several | - | - | -
Glycero-3-phospho-1-inositol transport via diffusion (extracellular to periplasm) | Sn-Glycero-3-phospho-1-inositol [extracellular space] ⇌ Sn-Glycero-3-phospho-1-inositol [periplasm] | several | - | - | -
Glycerophosphserine transport via diffusion (extracellular to periplasm) | Glycerophosphoserine [extracellular space] ⇌ Glycerophosphoserine [periplasm] | several | - | - | -
D-galactarte transport via diffusion (extracellular to periplasm) | D-Galactarate [extracellular space] ⇌ D-Galactarate [periplasm] | several | - | - | -
D-galacturonate transport via diffusion (extracellular to periplasm) | D-Galacturonate [extracellular space] ⇌ D-Galacturonate [periplasm] | several | - | K8O84_RS04335 [WP_061952689_1] or K8O84_RS00980 [WP_099047674_1] | -
D-glucarate transport via diffusion (extracellular to periplasm) | D-Glucarate [extracellular space] ⇌ D-Glucarate [periplasm] | several | - | - | -
Glucose transport via diffusion (extracellular to periplasm) | D-Glucose [extracellular space] ⇌ D-Glucose [periplasm] | several | - | WP_084004141.1 | -
D-glucuronat transport via diffusion (extracellular to periplasm) | D-Glucuronate [extracellular space] ⇌ D-Glucuronate [periplasm] | several | - | K8O84_RS04335 [WP_061952689_1] or K8O84_RS00980 [WP_099047674_1] | -
L-glutamine transport via diffusion (extracellular to periplasm) | L-Glutamine [extracellular space] ⇌ L-Glutamine [periplasm] | several | - | - | -
Glycine betaine transport via diffusion (extracellular to periplasm) | Glycine betaine [extracellular space] ⇌ Glycine betaine [periplasm] | several | - | - | -
Glycerol-2-phosphate transport via diffusion (extracellular to periplasm) | Glycerol 2-phosphate [extracellular space] ⇌ Glycerol 2-phosphate [periplasm] | several | - | - | -
D-glycerate transport via diffusion (extracellular to periplasm) | (R)-Glycerate [extracellular space] ⇌ (R)-Glycerate [periplasm] | several | - | - | -
Glycerol transport via diffusion (extracellular to periplasm) | Glycerol [extracellular space] ⇌ Glycerol [periplasm] | several | - | K8O84_RS04335 [WP_061952689_1] or WP_084004141.1 or K8O84_RS00980 [WP_099047674_1] | -
Guanosine transport via diffusion (extracellular to periplasm) | Guanosine [extracellular space] ⇌ Guanosine [periplasm] | several | - | - | -
H2O transport via diffusion (extracellular to periplasm) | H2O [extracellular space] ⇌ H2O [periplasm] | several | - | K8O84_RS04335 [WP_061952689_1] or ompA [WP_061957574_1] or WP_061958696.1 or K8O84_RS00980 [WP_099047674_1] (can also be spontaneous) | -
Hydrogen transport via diffusion (extracellular to periplasm) | H2 [extracellular space] ⇌ H2 [periplasm] | several | - | K8O84_RS04335 [WP_061952689_1] or K8O84_RS00980 [WP_099047674_1] | -
3-(3-hydroxyphenyl)propionate transport via diffusion (extracellular to periplasm) | 3-(3-hydroxy-phenyl)propionate [extracellular space] ⇌ 3-(3-hydroxy-phenyl)propionate [periplasm] | several | - | - | -
Proton transport via diffusion (extracellular to periplasm) | H+ [extracellular space] ⇌ H+ [periplasm] | several | - | K8O84_RS04335 [WP_061952689_1] or K8O84_RS00980 [WP_099047674_1] | -
Hypoxanthine transport via diffusion (extracellular to periplasm) | Hypoxanthine [extracellular space] ⇌ Hypoxanthine [periplasm] | several | - | K8O84_RS04335 [WP_061952689_1] or K8O84_RS00980 [WP_099047674_1] | -
Citrate transport via diffusion extracellular to periplasm | Isocitrate [extracellular space] ⇌ Isocitrate [periplasm] | several | - | - | -
L-isoleucine transport via diffusion (extracellular to periplasm) | L-Isoleucine [extracellular space] ⇌ L-Isoleucine [periplasm] | several | - | K8O84_RS04335 [WP_061952689_1] or K8O84_RS00980 [WP_099047674_1] | -
Indole transport via diffusion (extracellular to periplasm) | Indole [extracellular space] ⇌ Indole [periplasm] | several | - | - | -
Isethionate transport via diffusion (extracellular to periplasm) | Isethionic acid [extracellular space] ⇌ Isethionic acid [periplasm] | several | - | K8O84_RS04335 [WP_061952689_1] or K8O84_RS00980 [WP_099047674_1] | -
Potassium transport via diffusion (extracellular to periplasm) | Potassium [extracellular space] ⇌ Potassium [periplasm] | several | - | K8O84_RS04335 [WP_061952689_1] or K8O84_RS00980 [WP_099047674_1] | -
L-leucine transport via diffusion (extracellular to periplasm) | L-Leucine [extracellular space] ⇌ L-Leucine [periplasm] | several | - | K8O84_RS04335 [WP_061952689_1] or K8O84_RS00980 [WP_099047674_1] | -
L-lactate transport via diffusion (extracellular to periplasm) | L-Lactate [extracellular space] ⇌ L-Lactate [periplasm] | several | - | - | -
L-lysine transport via diffusion (extracellular to periplasm) | L-Lysine [extracellular space] ⇌ L-Lysine [periplasm] | several | - | K8O84_RS04335 [WP_061952689_1] or K8O84_RS00980 [WP_099047674_1] | -
D-Malate transport via diffusion (extracellular to periplasm) | D-Malate [extracellular space] ⇌ D-Malate [periplasm] | several | - | - | -
Methanol transport via diffusion (extracellular to periplasm) | Methanol [extracellular space] ⇌ Methanol [periplasm] | several | - | K8O84_RS04335 [WP_061952689_1] or K8O84_RS00980 [WP_099047674_1] | -
Magnesium (Mg+2) transport via diffusion (extracellular to periplasm) | Magnesium [extracellular space] ⇌ Magnesium [periplasm] | several | - | K8O84_RS04335 [WP_061952689_1] or K8O84_RS00980 [WP_099047674_1] | -
Manganese (Mn+2) transport via diffusion (extracellular to periplasm) | Mn2+ [extracellular space] ⇌ Mn2+ [periplasm] | several | - | K8O84_RS04335 [WP_061952689_1] or K8O84_RS00980 [WP_099047674_1] | -
Molybdate transport via diffusion (extracellular to periplasm) | Molybdate [extracellular space] ⇌ Molybdate [periplasm] | several | - | K8O84_RS04335 [WP_061952689_1] or K8O84_RS00980 [WP_099047674_1] | -
Methanesulfonate transport via diffusion (extracellular to periplasm) | Methanesulfonate [extracellular space] ⇌ Methanesulfonate [periplasm] | several | - | K8O84_RS04335 [WP_061952689_1] or K8O84_RS00980 [WP_099047674_1] | -
Sodium transport via diffusion (extracellular to periplasm) | Sodium [extracellular space] ⇌ Sodium [periplasm] | several | - | K8O84_RS04335 [WP_061952689_1] or K8O84_RS00980 [WP_099047674_1] | -
Ammonia transport via diffusion (extracellular to periplasm) | Ammonium [extracellular space] ⇌ Ammonium [periplasm] | several | - | K8O84_RS04335 [WP_061952689_1] or K8O84_RS00980 [WP_099047674_1] (can also be spontaneous) | -
Nickel transport via diffusion (extracellular to periplasm) | Nickel [extracellular space] ⇌ Nickel [periplasm] | several | - | K8O84_RS04335 [WP_061952689_1] or K8O84_RS00980 [WP_099047674_1] | -
Nitrite transport via diffusion (extracellular to periplasm) | Nitrite [extracellular space] ⇌ Nitrite [periplasm] | several | - | K8O84_RS04335 [WP_061952689_1] or K8O84_RS00980 [WP_099047674_1] | -
Nitrate transport via diffusion (extracellular to periplasm) | Nitrate [extracellular space] ⇌ Nitrate [periplasm] | several | - | K8O84_RS04335 [WP_061952689_1] or K8O84_RS00980 [WP_099047674_1] | -
Oxaloacetate transport via diffusion extracellular to periplasm | Oxaloacetate [extracellular space] ⇌ Oxaloacetate [periplasm] | several | 5.3.2.2 | - | -
Octanoate transport via diffusion (extracellular to periplasm) | Octanoate (n-C8:0) [extracellular space] ⇌ Octanoate (n-C8:0) [periplasm] | several | - | - | -
Orotate transport via diffusion (extracellular to periplasm) | Orotate [extracellular space] ⇌ Orotate [periplasm] | several | - | - | -
L-phenylalanine transport via diffusion (extracellular to periplasm) | L-Phenylalanine [extracellular space] ⇌ L-Phenylalanine [periplasm] | several | - | - | -
Phosphate transport via diffusion (extracellular to periplasm) | Phosphate [extracellular space] ⇌ Phosphate [periplasm] | several | - | K8O84_RS04335 [WP_061952689_1] or K8O84_RS00980 [WP_099047674_1] | -
Propionate transport via diffusion | Propionate (n-C3:0) [extracellular space] ⇌ Propionate (n-C3:0) [periplasm] | several | - | K8O84_RS04335 [WP_061952689_1] or K8O84_RS00980 [WP_099047674_1] | -
L-Prolinylglycine transport via diffusion (extracellular to periplasm) | L-Prolinylglycine [extracellular space] ⇌ L-Prolinylglycine [periplasm] | several | - | - | -
Putrescine transport via diffusion (extracellular to periplasm) | Putrescine [extracellular space] ⇌ Putrescine [periplasm] | several | - | - | -
Pyruvate transport via diffusion (extracellular to periplasm) | Pyruvate [extracellular space] ⇌ Pyruvate [periplasm] | several | - | K8O84_RS04335 [WP_061952689_1] or K8O84_RS00980 [WP_099047674_1] | -
Shikimate transport via diffusion (extracellular to periplasm) | Shikimate [extracellular space] ⇌ Shikimate [periplasm] | several | - | - | -
Sulfite transport via diffusion (extracellular to periplasm) | Sulfite [extracellular space] ⇌ Sulfite [periplasm] | several | - | K8O84_RS04335 [WP_061952689_1] or K8O84_RS00980 [WP_099047674_1] | -
Sulfate transport via diffusion (extracellular to periplasm) | Sulfate [extracellular space] ⇌ Sulfate [periplasm] | several | - | K8O84_RS04335 [WP_061952689_1] or K8O84_RS00980 [WP_099047674_1] | -
Sulfoaceate transport via diffusion (extracellular to periplasm) | Sulfoacetate [extracellular space] ⇌ Sulfoacetate [periplasm] | several | - | K8O84_RS04335 [WP_061952689_1] or K8O84_RS00980 [WP_099047674_1] | -
Taurine transport via diffusion (extracellular to periplasm) | Taurine [extracellular space] ⇌ Taurine [periplasm] | several | - | K8O84_RS04335 [WP_061952689_1] or K8O84_RS00980 [WP_099047674_1] | -
L-tryptophan transport via diffusion (extracellular to periplasm) | L-Tryptophan [extracellular space] ⇌ L-Tryptophan [periplasm] | several | - | - | -
Thiosulfate transport via diffusion (extracellular to periplasm) | Thiosulfate [extracellular space] ⇌ Thiosulfate [periplasm] | several | - | K8O84_RS04335 [WP_061952689_1] or K8O84_RS00980 [WP_099047674_1] | -
Uracil transport via diffusion (extracellular to periplasm) | Uracil [extracellular space] ⇌ Uracil [periplasm] | several | - | - | -
Urea transport via diffusion (extracellular to periplasm) | Urea [extracellular space] ⇌ Urea [periplasm] | several | - | - | -
L-valine transport via diffusion (extracellular to periplasm) | L-Valine [extracellular space] ⇌ L-Valine [periplasm] | several | - | K8O84_RS04335 [WP_061952689_1] or K8O84_RS00980 [WP_099047674_1] | -
Zinc (Zn+2) transport via diffusion (extracellular to periplasm) | Zinc [extracellular space] ⇌ Zinc [periplasm] | several | - | K8O84_RS04335 [WP_061952689_1] or K8O84_RS00980 [WP_099047674_1] | -

Genes: K8O84_RS04335, K8O84_RS00980, WP_084004141.1, ompA, WP_061958696.1